MapMan bin: Cell cycle organisation > germline development > gamete fusion
Species: Cucumis sativus L.
Database: MapMan bin assignment (PLAZA 5.0)
Identifier: 13.7.2
Parent bin: Cell cycle organisation > germline development
Child terms with annotated genes: Cell cycle organisation > germline development > gamete fusion > gamete membrane fusogen (HAP2) (1); Cell cycle organisation > germline development > gamete fusion > gamete fusion factor (DMP8-9) (1); Cell cycle organisation > germline development > gamete fusion > gamete interaction factor (EC1) (3)

Cell cycle organisation > germline development > gamete fusion > gamete membrane fusogen (HAP2) (1):
- CsaV3_5G003200

Cell cycle organisation > germline development > gamete fusion > gamete fusion factor (DMP8-9) (1):
- CsaV3_1G028660

Cell cycle organisation > germline development > gamete fusion > gamete interaction factor (EC1) (3):
CsaV3_1G013940, CsaV3_6G002570, CsaV3_6G005210
